EMBL GEMs Microbacterium profundi Shh49: Mannan Metabolism
Organism: Microbacterium profundi Shh49
3 reactions and 1 gene.
The model file names no subsystems; reactions are grouped by the subsystem or pathway that their identifiers have in BiGG, VMH, KEGG or MetaCyc, so a group may be only a fragment of its pathway.

reaction | equation | compartment | EC | gene rule | PMID
Mannase | H2O + Mannotetraose → D-Mannose + Mannotriose (beta-1,4) | cytosol | - | WP_033105725.1 | -
Mannase | H2O + Mannotriose (beta-1,4) → D-Mannose + Mannobiose (beta-1,4) | cytosol | - | WP_033105725.1 | -
Mannase | H2O + Mannobiose (beta-1,4) → 2 D-Mannose | cytosol | - | WP_033105725.1 | -